Organism: Geoglobus acetivorans SBH6, genome GCA_000789255.1 (Euryarchaeota); 7 of 11 orthologous groups of one pathway present.

- ThiC, 4-amino-2-methyl-5-hydroxymethylpyrimidine (HMP) synthase ThiC (COG0422; EC 4.1.99.17): GACE_1368 (AIY90409.1, 426 aa)
- ThiD, Hydroxymethylpyrimidine/phosphomethylpyrimidine kinase (COG0351; EC 2.7.1.49;EC 2.7.4.7): GACE_1547 (AIY90582.1, 450 aa)
- ThiS, Sulfur carrier protein ThiS (COG2104): GACE_0580 (AIY89632.1, 62 aa)
- ThiI, Adenylyl- and sulfurtransferase ThiI (COG0301; EC 2.8.1.4): GACE_1089 (AIY90133.1, 376 aa)
- ThiH, 2-iminoacetate synthase ThiH (COG1060; EC 4.1.99.19): GACE_1761 (AIY90790.1, 354 aa), GACE_1763 (AIY90792.1, 333 aa), GACE_2058 (AIY91082.1, 327 aa), GACE_2059 (AIY91083.1, 339 aa)
- ThiL, Thiamine monophosphate kinase (COG0611; EC 2.7.4.16): GACE_1977 (AIY91002.1, 311 aa)
- ThiR, Thiamin biosynthesis enzyme, contains thiamin monophosphate synthase domain (COG1992): GACE_1547 (AIY90582.1, 450 aa)
Not found in this genome: ThiE (COG0352), ThiG (COG2022), ThiM (COG2145), ThiN (COG1564)

Pathway or system: Thiamine biosynthesis.
